A KEGG organism pathway
Organism: Lolium rigidum (rigid ryegrass) (Eukaryotes > Plants > Monocots > Grass family)
Genes are placed on KEGG's reference pathway by orthology. The organism may not use every step.

Reaction sequence 1:
Step 1: Pimeloyl-[acyl-carrier protein] => 8-Amino-7-oxononanoate. Pimeloyl-[acyl-carrier protein] + L-Alanine <=> 8-Amino-7-oxononanoate + Acyl-carrier protein + CO2 (R10124, EC 2.3.1.47). Catalysed by 8-amino-7-oxononanoate synthase: 124706230.
Step 2: New starting compound: Pimeloyl-CoA => 8-Amino-7-oxononanoate. Pimeloyl-CoA + L-Alanine <=> 8-Amino-7-oxononanoate + CoA + CO2 (R03210, EC 2.3.1.47). Catalysed by 8-amino-7-oxononanoate synthase: 124706230.
Step 3: 8-Amino-7-oxononanoate => 7,8-Diaminononanoate. S-Adenosyl-L-methionine + 8-Amino-7-oxononanoate <=> S-Adenosyl-4-methylthio-2-oxobutanoate + 7,8-Diaminononanoate (R03231, EC 2.6.1.62). Catalysed by bifunctional dethiobiotin synthetase / spermidine---8-amino-7-oxononanoate transaminase: 124686122.
Step 4: 7,8-Diaminononanoate => Dethiobiotin. ATP + 7,8-Diaminononanoate + CO2 <=> ADP + Orthophosphate + Dethiobiotin (R03182, EC 6.3.3.3). Catalysed by bifunctional dethiobiotin synthetase / spermidine---8-amino-7-oxononanoate transaminase: 124686122.
Step 5: Dethiobiotin => Biotin. Dethiobiotin + Sulfur donor + 2 S-Adenosyl-L-methionine + 2 e- + 2 H+ <=> Biotin + 2 L-Methionine + 2 5'-Deoxyadenosine (R01078, EC 2.8.1.6). Catalysed by biotin synthase: 124646697.

Reaction sequence 2 (genes listed for only part of it):
Step 1: Malonyl-[acyl-carrier protein] => Malonyl-[acp] methyl ester. Reaction R09543. No gene is listed for this step.
Step 2: Malonyl-[acp] methyl ester => 3-Ketoglutaryl-[acp] methyl ester. Malonyl-[acp] methyl ester + Malonyl-[acyl-carrier protein] <=> 3-Ketoglutaryl-[acp] methyl ester + CO2 + Acyl-carrier protein (R10115, EC 2.3.1.179). Catalysed by 3-oxoacyl-[acyl-carrier-protein] synthase II: 124686705.
Step 3: 3-Ketoglutaryl-[acp] methyl ester => 3-Hydroxyglutaryl-[acp] methyl ester. 3-Ketoglutaryl-[acp] methyl ester + NADPH + H+ <=> 3-Hydroxyglutaryl-[acp] methyl ester + NADP+ (R10116, EC 1.1.1.100). Catalysed by 3-oxoacyl-[acyl-carrier protein] reductase: 124659107, 124672023, 124690324.
Step 4: 3-Hydroxyglutaryl-[acp] methyl ester => Enoylglutaryl-[acp] methyl ester. Reaction R10117. No gene is listed for this step.
Step 5: Enoylglutaryl-[acp] methyl ester => Glutaryl-[acp] methyl ester. Enoylglutaryl-[acp] methyl ester + NADPH + H+ <=> Glutaryl-[acp] methyl ester + NADP+ (R10118, EC 1.3.1.10). Catalysed by enoyl-[acyl-carrier protein] reductase I: 124683843.
Step 6: Glutaryl-[acp] methyl ester => 3-Ketopimeloyl-[acp] methyl ester. Glutaryl-[acp] methyl ester + Malonyl-[acyl-carrier protein] <=> 3-Ketopimeloyl-[acp] methyl ester + CO2 + Acyl-carrier protein (R10119, EC 2.3.1.179). Catalysed by 3-oxoacyl-[acyl-carrier-protein] synthase II: 124686705.
Step 7: 3-Ketopimeloyl-[acp] methyl ester => 3-Hydroxypimeloyl-[acp] methyl ester. 3-Ketopimeloyl-[acp] methyl ester + NADPH + H+ <=> 3-Hydroxypimeloyl-[acp] methyl ester + NADP+ (R10120, EC 1.1.1.100). Catalysed by 3-oxoacyl-[acyl-carrier protein] reductase: 124659107, 124672023, 124690324.
Step 8: 3-Hydroxypimeloyl-[acp] methyl ester => Enoylpimeloyl-[acp] methyl ester. Reaction R10121. No gene is listed for this step.
Step 9: Enoylpimeloyl-[acp] methyl ester => Pimeloyl-[acyl-carrier protein] methyl ester. Enoylpimeloyl-[acp] methyl ester + NADPH + H+ <=> Pimeloyl-[acyl-carrier protein] methyl ester + NADP+ (R10122, EC 1.3.1.10). Catalysed by enoyl-[acyl-carrier protein] reductase I: 124683843.
Step 10: Pimeloyl-[acyl-carrier protein] methyl ester => Pimeloyl-[acyl-carrier protein]. Reaction R09725. No gene is listed for this step.

Further reactions:
* 8-Amino-7-(carboxyamino)nonanoate => Dethiobiotin. 8-Amino-7-(carboxyamino)nonanoate + ATP <=> Dethiobiotin + ADP + Orthophosphate (R12934, EC 6.3.3.3). Catalysed by bifunctional dethiobiotin synthetase / spermidine---8-amino-7-oxononanoate transaminase: 124686122.
* 8-Amino-7-oxononanoate => 7,8-Diaminononanoate. Spermidine + 8-Amino-7-oxononanoate <=> N-(3-Aminopropyl)-4-aminobutanal + 7,8-Diaminononanoate (R13517, EC 2.6.1.127). Catalysed by bifunctional dethiobiotin synthetase / spermidine---8-amino-7-oxononanoate transaminase: 124686122.
* Biotin => Biotinyl-5'-AMP. ATP + Biotin <=> Diphosphate + Biotinyl-5'-AMP (R01074, EC 6.3.4.10, 6.3.4.11, 6.3.4.15, 6.3.4.9). Catalysed by biotin---protein ligase: 124691197, 124691754.
* Biotinyl-5'-AMP => Holo-[carboxylase]. Biotinyl-5'-AMP + Apo-[carboxylase] <=> AMP + Holo-[carboxylase] (R05145, EC 6.3.4.10, 6.3.4.11, 6.3.4.15, 6.3.4.9). Catalysed by biotin---protein ligase: 124691197, 124691754.

This pathway is Biotin metabolism - Lolium rigidum (rigid ryegrass).
KEGG pathway lrd00780
Class: Metabolism > Metabolism of cofactors and vitamins

Biotin (vitamin H or vitamin B7) is the essential cofactor of biotin-dependent carboxylases, such as pyruvate carboxylase and acetyl-CoA carboxylase. Mammals cannot synthesize biotin, while in bacteria, fungi, and plants it is synthesized from pimelate thioester through different pathways. In E. coli and many organisms, pimelate thioester is derived from malonyl-ACP. The pathway starts with the methylation to malonyl-ACP methyl ester, followed by the fatty acid chain elongation cycle to form pimeloyl-ACP methyl ester, which is then demethylated to form pimeloyl-ACP. Pimeloyl-ACP is converted to biotin through the final four steps in the biotin bicyclic ring assembly, which are conserved among biotin-producing organisms. In B. subtilis, biotin is derived from pimeloyl-ACP formed by oxidative cleavage of long-chain acyl-ACPs. Some bacteria synthesize biotin from pimeloyl-CoA derived from pimelate. Biotin is covalently attached to biotin-dependent carboxylase by biotin protein ligase, also known as holocarboxylase synthase in mammals, to form an active holocarboxylase. After degradation of the biotinylated carboxylase into biocytin, it is further degraded by biotinidase to release free biotin, which is recycled in holocarboxylase synthesis. Biotin is catabolized by beta-oxidation of the valeric acid side chain or oxidation of sulfur in the heterocyclic ring.

Modules complete in this genome:
* Biotin biosynthesis, pimeloyl-ACP/CoA => biotin (M00123)
